Coenzyme metabolism > phylloquinone biosynthesis > 1,4-dihydroxy-2-naphthoyl-CoA thioesterase (MenH/DHNAT)
Petunia axillaris, MapMan bin assignment (PLAZA 5.0)

Identifier: 7.14.6
Parent bin: Coenzyme metabolism > phylloquinone biosynthesis

Genes assigned to this bin (2):
- Peaxi162Scf00736g00011
- Peaxi162Scf00461g00012
